Organism: Ciona intestinalis. Proteins placed by automatic annotation (unreviewed entries).

Sub-pathway: acetoacetyl-CoA from succinyl-CoA
Step 1 of 1: 3-oxoacid CoA-transferase (EC 2.8.3.5). Genes: LOC100180566 (F6YXZ3)
  a 3-oxo acid + succinyl-CoA = a 3-oxoacyl-CoA + succinate [RHEA:24564]
  acetoacetate + succinyl-CoA = acetoacetyl-CoA + succinate [RHEA:25480]

Pathway: succinyl-CoA degradation (ketone metabolism) in Ciona intestinalis.
